A KEGG organism pathway
Organism: Marinomonas arctica (Prokaryotes > Bacteria > other Gammaproteobacteria > Marinomonas)
The steps and any description are KEGG's general ones. This genome's genes are matched to them by orthology.

Genes:
IBG28_17525: RNA pyrophosphohydrolase [K08311; EC 3.6.1.-]
rne (IBG28_10895): ribonuclease E [K08300; EC 3.1.26.12]
IBG28_10650: DEAD/DEAH box helicase [K03732; EC 5.6.2.7]
eno (IBG28_05300): phosphopyruvate hydratase [K01689; EC 4.2.1.11]
pnp (IBG28_15925): polyribonucleotide nucleotidyltransferase [K00962; EC 2.7.7.8]
IBG28_01020: DEAD/DEAH box helicase [K11927; EC 5.6.2.7]
IBG28_08470: DEAD/DEAH box helicase [K11927; EC 5.6.2.7]
IBG28_16140: DEAD/DEAH box helicase [K11927; EC 5.6.2.7]
rnr (IBG28_05830): ribonuclease R [K12573; EC 3.1.13.1]
IBG28_08885: DEAD/DEAH box helicase [K05592; EC 5.6.2.7]
IBG28_09970: ATP-dependent DNA helicase RecQ [K03654; EC 5.6.2.4]
IBG28_14165: RecQ family ATP-dependent DNA helicase [K03654; EC 5.6.2.4]
rho (IBG28_08455): transcription termination factor Rho [K03628]
rho (IBG28_17990): transcription termination factor Rho [K03628]
IBG28_16715: ribonuclease J [K12574; EC 3.1.-.-]
dnaK (IBG28_02840): molecular chaperone DnaK [K04043]
groL (IBG28_09510): chaperonin GroEL [K04077; EC 5.6.1.7]
hfq (IBG28_12010): RNA chaperone Hfq [K03666]
ppk1 (IBG28_18030): polyphosphate kinase 1 [K00937; EC 2.7.4.1]
pcnB (IBG28_18115): polynucleotide adenylyltransferase PcnB [K00970; EC 2.7.7.19]

Name of this pathway: RNA degradation - Marinomonas arctica
KEGG pathway mard03018
Class: Genetic Information Processing > Folding, sorting and degradation
